One subsystem of AGORA2 Campylobacter hominis ATCC BAA 381, a genome-scale metabolic model of Campylobacter hominis ATCC BAA 381, version 2.01: 3 reactions and 5 genes.

1. arabinose-5-phosphate isomerase, EC 5.3.1.13
   D-ribulose 5-phosphate(2-) <-> D-Arabinose 5-phosphate  (cytosol)
   Genes: 6666666.58932.peg.1719 or 6666666.58932.peg.1713

2. L-ribulose-5-phosphate 3-epimerase, EC 5.1.3.22, 5.-.-.-
   L-Ribulose 5-phosphate <-> L-Xylulose 5-phosphate  (cytosol)
   Genes: 360107.7.741_38.peg

3. UDPglucoseNAD+ oxidoreductase, EC 1.1.1.22
   Water + 2 Nicotinamide adenine dinucleotide + UDPglucose <-> 3 proton + 2 Nicotinamide adenine dinucleotide - reduced + UDP-D-glucuronate  (cytosol)
   Genes: 6666666.58932.peg.1459 or 6666666.58932.peg.665

Subsystem: Pentose and glucuronate interconversions